Organism: Panicum hallii
Source: MapMan bin assignment (PLAZA 5.0)

Subunit alpha (1):
Pahal.4G045300

Subunit beta (4):
Pahal.1G378300, Pahal.1G396900, Pahal.6G262600, Pahal.6G262700

Accessory subunit (1):
Pahal.5G417300

MapMan bin: Vesicle trafficking > post-Golgi trafficking > vesicle tethering > RAB-GTPase membrane association > RAB-GTPase geranylgeranyltransferase (RGT) complex
Identifier: 22.3.4.4.1
Parent bin: Vesicle trafficking > post-Golgi trafficking > vesicle tethering > RAB-GTPase membrane association
Child terms with annotated genes: Vesicle trafficking > post-Golgi trafficking > vesicle tethering > RAB-GTPase membrane association > RAB-GTPase geranylgeranyltransferase (RGT) complex > subunit alpha (1); Vesicle trafficking > post-Golgi trafficking > vesicle tethering > RAB-GTPase membrane association > RAB-GTPase geranylgeranyltransferase (RGT) complex > subunit beta (4); Vesicle trafficking > post-Golgi trafficking > vesicle tethering > RAB-GTPase membrane association > RAB-GTPase geranylgeranyltransferase (RGT) complex > accessory subunit (1)
